# KEGG_SIGNAL_RECOGNITION_PARTICLE_SUBUNIT_SRP9

Organism: Populus trichocarpa
Source: PlantGSEA

signal recognition particle subunit SRP9

Genes (2):
Potri.002G043600, Potri.005G219400
